AGORA2 Peptoniphilus phoceensis SIT15: Glycerophospholipid metabolism
Organism: Peptoniphilus phoceensis SIT15
95 reactions and 10 genes.
Reactions are grouped by the subsystem they have in other AGORA2 strains.

1. 1-tetradecanoyl-sn-glycerol 3-phosphate O-acyltransferase (n-C14:0) (AGPAT140), EC 2.3.1.51
   1-tetradecanoyl-sn-glycerol 3-phosphate + Myristoyl-ACP (n-C14:0ACP) -> acyl carrier protein + 1,2-ditetradecanoyl-sn-glycerol 3-phosphate  (cytoplasm)
   Genes: BN3657_RS07475

2. CDP-diacylglycerol synthetase (n-C14:0) (DASYN140), EC 2.7.7.41
   CTP + H+ + 1,2-ditetradecanoyl-sn-glycerol 3-phosphate -> CDP-1,2-ditetradecanoylglycerol + Diphosphate  (cytoplasm)
   Genes: BN3657_RS06475

3. Phosphatidylglycerol synthase (n-C14:0) (PGSA140), EC 2.7.8.5
   CDP-1,2-ditetradecanoylglycerol + Glycerol 3-phosphate -> CMP + H+ + Phosphatidylglycerophosphate (ditetradecanoyl, n-C14:0)  (cytoplasm)
   Genes: BN3657_RS06560

4. 1-octadec-7-enoyl-sn-glycerol 3-phosphate O-acyltransferase (n-C18:1) (AGPAT181), EC 2.3.1.51
   1-octadec-11-enoyl-sn-glycerol 3-phosphate + cis-octadec-11-enoyl-[acyl-carrier protein] (n-C18:1) -> acyl carrier protein + 1,2-dioctadec-11-enoyl-sn-glycerol 3-phosphate  (cytoplasm)
   Genes: BN3657_RS07475

5. CDP-diacylglycerol synthetase (n-C18:1) (DASYN181), EC 2.7.7.41
   CTP + H+ + 1,2-dioctadec-11-enoyl-sn-glycerol 3-phosphate -> CDP-1,2-dioctadec-11-enoylglycerol + Diphosphate  (cytoplasm)
   Genes: BN3657_RS06475

6. Phosphatidylglycerol synthase (n-C18:1) (PGSA181), EC 2.7.8.5
   CDP-1,2-dioctadec-11-enoylglycerol + Glycerol 3-phosphate -> CMP + H+ + Phosphatidylglycerophosphate (dioctadec-11-enoyl, n-C18:1)  (cytoplasm)
   Genes: BN3657_RS06560

7. diacylglycerol kinase (n-C12:0) (DAGK120), EC 2.7.1.107
   1,2-Diacyl-sn-glycerol (didodecanoyl, n-C12:0) + ATP -> ADP + H+ + 1,2-didodecanoyl-sn-glycerol 3-phosphate  (cytoplasm)
   Genes: BN3657_RS07030

8. CDP-diacylglycerol synthetase (n-C12:0) (DASYN120), EC 2.7.7.41
   CTP + H+ + 1,2-didodecanoyl-sn-glycerol 3-phosphate -> CDP-1,2-didodecanoylglycerol + Diphosphate  (cytoplasm)
   Genes: BN3657_RS06475

9. Phosphatidylglycerol synthase (n-C12:0) (PGSA120), EC 2.7.8.5
   CDP-1,2-didodecanoylglycerol + Glycerol 3-phosphate -> CMP + H+ + Phosphatidylglycerophosphate (didodecanoyl, n-C12:0)  (cytoplasm)
   Genes: BN3657_RS06560

10. diacylglycerol kinase (n-C14:0) (DAGK140), EC 2.7.1.107
   1,2-Diacyl-sn-glycerol (ditetradecanoyl, n-C14:0) + ATP -> ADP + H+ + 1,2-ditetradecanoyl-sn-glycerol 3-phosphate  (cytoplasm)
   Genes: BN3657_RS07030

11. diacylglycerol kinase (n-C14:1) (DAGK141), EC 2.7.1.107
   1,2-Diacyl-sn-glycerol (ditetradec-7-enoyl, n-C14:1) + ATP -> ADP + H+ + 1,2-ditetradec-7-enoyl-sn-glycerol 3-phosphate  (cytoplasm)
   Genes: BN3657_RS07030

12. CDP-diacylglycerol synthetase (n-C14:1) (DASYN141), EC 2.7.7.41
   CTP + H+ + 1,2-ditetradec-7-enoyl-sn-glycerol 3-phosphate -> CDP-1,2-ditetradec-7-enoylglycerol + Diphosphate  (cytoplasm)
   Genes: BN3657_RS06475

13. Phosphatidylglycerol synthase (n-C14:1) (PGSA141), EC 2.7.8.5
   CDP-1,2-ditetradec-7-enoylglycerol + Glycerol 3-phosphate -> CMP + H+ + Phosphatidylglycerophosphate (ditetradec-7-enoyl, n-C14:1)  (cytoplasm)
   Genes: BN3657_RS06560

14. diacylglycerol kinase (n-C16:0) (DAGK160), EC 2.7.1.107
   1,2-Diacyl-sn-glycerol (dihexadecanoyl, n-C16:0) + ATP -> ADP + H+ + 1,2-dihexadecanoyl-sn-glycerol 3-phosphate  (cytoplasm)
   Genes: BN3657_RS07030

15. CDP-diacylglycerol synthetase (n-C16:0) (DASYN160), EC 2.7.7.41
   CTP + H+ + 1,2-dihexadecanoyl-sn-glycerol 3-phosphate -> CDP-1,2-dihexadecanoylglycerol + Diphosphate  (cytoplasm)
   Genes: BN3657_RS06475

16. Phosphatidylglycerol synthase (n-C16:0) (PGSA160), EC 2.7.8.5
   CDP-1,2-dihexadecanoylglycerol + Glycerol 3-phosphate -> CMP + H+ + Phosphatidylglycerophosphate (dihexadecanoyl, n-C16:0)  (cytoplasm)
   Genes: BN3657_RS06560

17. diacylglycerol kinase (n-C16:1) (DAGK161), EC 2.7.1.107
   1,2-Diacyl-sn-glycerol (dihexadec-9-enoyl, n-C16:1) + ATP -> ADP + H+ + 1,2-dihexadec-9-enoyl-sn-glycerol 3-phosphate  (cytoplasm)
   Genes: BN3657_RS07030

18. CDP-diacylglycerol synthetase (n-C16:1) (DASYN161), EC 2.7.7.41
   CTP + H+ + 1,2-dihexadec-9-enoyl-sn-glycerol 3-phosphate -> CDP-1,2-dihexadec-9-enoylglycerol + Diphosphate  (cytoplasm)
   Genes: BN3657_RS06475

19. Phosphatidylglycerol synthase (n-C16:1) (PGSA161), EC 2.7.8.5
   CDP-1,2-dihexadec-9-enoylglycerol + Glycerol 3-phosphate -> CMP + H+ + Phosphatidylglycerophosphate (dihexadec-9-enoyl, n-C16:1)  (cytoplasm)
   Genes: BN3657_RS06560

20. diacylglycerol kinase (n-C18:0) (DAGK180), EC 2.7.1.107
   1,2-Diacyl-sn-glycerol (dioctadecanoyl, n-C18:0) + ATP -> ADP + H+ + 1,2-dioctadecanoyl-sn-glycerol 3-phosphate  (cytoplasm)
   Genes: BN3657_RS07030

21. CDP-diacylglycerol synthetase (n-C18:0) (DASYN180), EC 2.7.7.41
   CTP + H+ + 1,2-dioctadecanoyl-sn-glycerol 3-phosphate -> CDP-1,2-dioctadecanoylglycerol + Diphosphate  (cytoplasm)
   Genes: BN3657_RS06475

22. Phosphatidylglycerol synthase (n-C18:0) (PGSA180), EC 2.7.8.5
   CDP-1,2-dioctadecanoylglycerol + Glycerol 3-phosphate -> CMP + H+ + Phosphatidylglycerophosphate (dioctadecanoyl, n-C18:0)  (cytoplasm)
   Genes: BN3657_RS06560

23. phosphatidylglycerol phosphate phosphatase (n-C18:0) (PGPP180), EC 3.1.3.27
   H2O + Phosphatidylglycerophosphate (dioctadecanoyl, n-C18:0) -> Phosphatidylglycerol (dioctadecanoyl, n-C18:0) + phosphate  (cytoplasm)

24. stearoyl-cardiolipin synthase (CLPNS180), EC 2.7.8.-
   2 Phosphatidylglycerol (dioctadecanoyl, n-C18:0) <-> cardiolipin (tetraoctadecanoyl, n-C18:0) + Glycerol  (cytoplasm)

25. Glycerol Kinase (GLYK), EC 2.7.1.30
   ATP + Glycerol -> ADP + Glycerol 3-phosphate + H+  (cytoplasm)
   Genes: BN3657_RS03215

26. glycerol-3-phosphate acyltransferase (C12:0) (G3PAT120), EC 2.3.1.15
   Dodecanoyl-ACP (n-C12:0ACP) + Glycerol 3-phosphate -> 1-acyl-sn-glycerol 3-phosphate(2-) + acyl carrier protein  (cytoplasm)
   Genes: BN3657_RS05750

27. Lysophospholipase L1 (2-acylglycerophosphotidate, n-C12:0) (LPLIPAL1A120), EC 3.1.1.5
   1-acyl-sn-glycerol 3-phosphate(2-) + H2O -> laurate + Glycerol 3-phosphate + H+  (cytoplasm)
   Genes: BN3657_RS05415

28. glycerol-3-phosphate acyltransferase (C14:1) (G3PAT141), EC 2.3.1.15
   Glycerol 3-phosphate + cis-tetradec-7-enoyl-[acyl-carrier protein] (n-C14:1) -> 1-tetradec-7-enoyl-sn-glycerol 3-phosphate + acyl carrier protein  (cytoplasm)
   Genes: BN3657_RS05750

29. Lysophospholipase L1 (2-acylglycerophosphotidate, n-C14:1) (LPLIPAL1A141), EC 3.1.1.5
   1-tetradec-7-enoyl-sn-glycerol 3-phosphate + H2O -> Glycerol 3-phosphate + H+ + tetradecenoate (n-C14:1)  (cytoplasm)
   Genes: BN3657_RS05415

30. glycerol-3-phosphate acyltransferase (C16:0) (G3PAT160), EC 2.3.1.15
   Glycerol 3-phosphate + Palmitoyl-ACP (n-C16:0ACP) -> 1-hexadecanoyl-sn-glycerol 3-phosphate + acyl carrier protein  (cytoplasm)
   Genes: BN3657_RS05750

31. Lysophospholipase L1 (2-acylglycerophosphotidate, n-C16:0) (LPLIPAL1A160), EC 3.1.1.5
   1-hexadecanoyl-sn-glycerol 3-phosphate + H2O -> Glycerol 3-phosphate + H+ + Hexadecanoate (n-C16:0)  (cytoplasm)
   Genes: BN3657_RS05415

32. glycerol-3-phosphate cytidylyltransferase (G3PCT), EC 2.7.7.39
   CTP + Glycerol 3-phosphate + H+ -> CDPglycerol + Diphosphate  (cytoplasm)

33. Glycerol-3-Phosphate Dehydrogenase (NAD) (G3PD1), EC 1.1.1.94
   Glycerol 3-phosphate + NAD+ <-> Dihydroxyacetone phosphate + H+ + NADH  (cytoplasm)
   Genes: BN3657_RS06690

34. Alkaline Phosphatase (ALKP), EC 3.1.3.1
   Dihydroxyacetone phosphate + H2O -> glycerone + phosphate  (cytoplasm)
   Genes: BN3657_RS02960 or BN3657_RS03545

35. glycerol-3-phosphate dehydrogenase (NADP) (G3PD2), EC 1.1.1.94
   Glycerol 3-phosphate + NADP+ -> Dihydroxyacetone phosphate + H+ + NADPH  (cytoplasm)
   Genes: BN3657_RS06690

36. anteisopentadecanoyl-CDPdiacylglycerolsn-glycerol-3-phosphate 3-phosphatidyltransferase (PGSAAI15), EC 2.7.8.5
   CDP-1,2-dianteisopentadecanoylglycerol (12-methyl-tetradecanoyl, anteiso-C15) + Glycerol 3-phosphate -> CMP + H+ + Phosphatidylglycerophosphate (12-methyl-tetradecanoyl, anteiso-C15)  (cytoplasm)
   Genes: BN3657_RS06560

37. anteisoheptadecanoyl-CDPdiacylglycerolsn-glycerol-3-phosphate 3-phosphatidyltransferase (PGSAAI17), EC 2.7.8.5
   CDP-1,2-dianteisoheptadecanoylglycerol (14-methyl-hexadecanoyl, anteiso-C17) + Glycerol 3-phosphate -> CMP + H+ + Phosphatidylglycerophosphate (14-methyl-hexadecanoyl, anteiso-C17)  (cytoplasm)
   Genes: BN3657_RS06560

38. isotetradecanoyl-CDPdiacylglycerolsn-glycerol-3-phosphate 3-phosphatidyltransferase (PGSAI14), EC 2.7.8.5
   CDP-1,2-diisotetradecanoylglycerol (12-methyl-tridecanoyl, iso-C14) + Glycerol 3-phosphate -> CMP + H+ + Phosphatidylglycerophosphate (12-methyltridecanoyl, iso-C14)  (cytoplasm)
   Genes: BN3657_RS06560

39. isopentadecanoyl-CDPdiacylglycerolsn-glycerol-3-phosphate 3-phosphatidyltransferase (PGSAI15), EC 2.7.8.5
   CDP-1,2-diisopentadecanoylglycerol (13-methyl-tetradecanoyl, iso-C15) + Glycerol 3-phosphate -> CMP + H+ + Phosphatidylglycerophosphate (13-methyltetradecanoyl, iso-C15)  (cytoplasm)
   Genes: BN3657_RS06560

40. isohexadecanoyl-CDPdiacylglycerolsn-glycerol-3-phosphate 3-phosphatidyltransferase (PGSAI16), EC 2.7.8.5
   CDP-1,2-diisohexadecanoylglycerol (14-methyl-pentadecanoyl, iso-C16) + Glycerol 3-phosphate -> CMP + H+ + Phosphatidylglycerophosphate (14-methylpentadecanoyl, iso-C16)  (cytoplasm)
   Genes: BN3657_RS06560

41. isoheptadecanoyl-CDPdiacylglycerolsn-glycerol-3-phosphate 3-phosphatidyltransferase (PGSAI17), EC 2.7.8.5
   CDP-1,2-diisoheptadecanoylglycerol (15-methyl-hexadecanoyl, iso-C17) + Glycerol 3-phosphate -> CMP + H+ + Phosphatidylglycerophosphate (15-methyl-hexadecanoyl, iso-C17)  (cytoplasm)
   Genes: BN3657_RS06560

42. Phosphatidylserine syntase (n-C18:0) (PSSA180), EC 2.7.8.8
   CDP-1,2-dioctadecanoylglycerol + L-serine -> CMP + H+ + phosphatidylserine (dioctadecanoyl, n-C18:0)  (cytoplasm)

43. Phosphatidylserine decarboxylase (n-C18:0) (PSD180), EC 4.1.1.65
   H+ + phosphatidylserine (dioctadecanoyl, n-C18:0) -> CO2 + phosphatidylethanolamine (dioctadecanoyl, n-C18:0)  (cytoplasm)

44. diacylglycerol kinase (n-C18:1) (DAGK181), EC 2.7.1.107
   1,2-Diacyl-sn-glycerol (dioctadec-11-enoyl, n-C18:1) + ATP -> ADP + H+ + 1,2-dioctadec-11-enoyl-sn-glycerol 3-phosphate  (cytoplasm)
   Genes: BN3657_RS07030

45. anteisoheptadecanoyl-Diacylglycerol kinase (IAHDGK), EC 2.7.1.107
   1,2-Dianteisoheptadecanoyl-sn-glycerol + ATP -> ADP + H+ + 1,2-dianteisoheptadecanoyl-sn-glycerol 3-phosphate (14-methyl-hexadecanoyl, anteiso-C17)  (cytoplasm)
   Genes: BN3657_RS07030

46. anteisoheptadecanoyl-phosphatidate cytidylyltransferase (DASYNAI17), EC 2.7.7.41
   CTP + H+ + 1,2-dianteisoheptadecanoyl-sn-glycerol 3-phosphate (14-methyl-hexadecanoyl, anteiso-C17) -> CDP-1,2-dianteisoheptadecanoylglycerol (14-methyl-hexadecanoyl, anteiso-C17) + Diphosphate  (cytoplasm)
   Genes: BN3657_RS06475

47. anteisopentadecanoyl-Diacylglycerol kinase (IAPDGK), EC 2.7.1.107
   1,2-Dianteisopentadecanoyl-sn-glycerol + ATP -> ADP + H+ + 1,2-dianteisopentadecanoyl-sn-glycerol 3-phosphate (12-methyl-tetradecanoyl, anteiso-C15)  (cytoplasm)
   Genes: BN3657_RS07030

48. anteisopentadecanoyl-phosphatidate cytidylyltransferase (DASYNAI15), EC 2.7.7.41
   CTP + H+ + 1,2-dianteisopentadecanoyl-sn-glycerol 3-phosphate (12-methyl-tetradecanoyl, anteiso-C15) -> CDP-1,2-dianteisopentadecanoylglycerol (12-methyl-tetradecanoyl, anteiso-C15) + Diphosphate  (cytoplasm)
   Genes: BN3657_RS06475

49. isoheptadecanoyl-Diacylglycerol kinase (IHDGK), EC 2.7.1.107
   1,2-Diisoheptadecanoyl-sn-glycerol + ATP -> ADP + H+ + 1,2-diisoheptadecanoyl-sn-glycerol 3-phosphate (15-methyl-hexadecanoyl, iso-C17)  (cytoplasm)
   Genes: BN3657_RS07030

50. isoheptadecanoyl-phosphatidate cytidylyltransferase (DASYNI17), EC 2.7.7.41
   CTP + H+ + 1,2-diisoheptadecanoyl-sn-glycerol 3-phosphate (15-methyl-hexadecanoyl, iso-C17) -> CDP-1,2-diisoheptadecanoylglycerol (15-methyl-hexadecanoyl, iso-C17) + Diphosphate  (cytoplasm)
   Genes: BN3657_RS06475

51. isohexadecanoyl-Diacylglycerol kinase (IHXDGK), EC 2.7.1.107
   1,2-Diisohexadecanoyl-sn-glycerol + ATP -> ADP + H+ + 1,2-diisohexadecanoyl-sn-glycerol 3-phosphate (14-methyl-pentadecanoyl, iso-C16)  (cytoplasm)
   Genes: BN3657_RS07030

52. isohexadecanoyl-phosphatidate cytidylyltransferase (DASYNI16), EC 2.7.7.41
   CTP + H+ + 1,2-diisohexadecanoyl-sn-glycerol 3-phosphate (14-methyl-pentadecanoyl, iso-C16) -> CDP-1,2-diisohexadecanoylglycerol (14-methyl-pentadecanoyl, iso-C16) + Diphosphate  (cytoplasm)
   Genes: BN3657_RS06475

53. isopentadecanoyl-Diacylglycerol kinase (IPDGK), EC 2.7.1.107
   1,2-Diisopentadecanoyl-sn-glycerol + ATP -> ADP + H+ + 1,2-diisopentadecanoyl-sn-glycerol 3-phosphate (13-methyl-tetradecanoyl, iso-C15)  (cytoplasm)
   Genes: BN3657_RS07030

54. isopentadecanoyl-phosphatidate cytidylyltransferase (DASYNI15), EC 2.7.7.41
   CTP + H+ + 1,2-diisopentadecanoyl-sn-glycerol 3-phosphate (13-methyl-tetradecanoyl, iso-C15) -> CDP-1,2-diisopentadecanoylglycerol (13-methyl-tetradecanoyl, iso-C15) + Diphosphate  (cytoplasm)
   Genes: BN3657_RS06475

55. isotetradecanoyl-Diacylglycerol kinase (ITDGK), EC 2.7.1.107
   1,2-Diisotetradecanoyl-sn-glycerol + ATP -> ADP + H+ + 1,2-diisotetradecanoyl-sn-glycerol 3-phosphate (12-methyl-tridecanoyl, iso-C14)  (cytoplasm)
   Genes: BN3657_RS07030

56. isotetradecanoyl-phosphatidate cytidylyltransferase (DASYNI14), EC 2.7.7.41
   CTP + H+ + 1,2-diisotetradecanoyl-sn-glycerol 3-phosphate (12-methyl-tridecanoyl, iso-C14) -> CDP-1,2-diisotetradecanoylglycerol (12-methyl-tridecanoyl, iso-C14) + Diphosphate  (cytoplasm)
   Genes: BN3657_RS06475

57. Lysophospholipase L1 (2-acylglycerophosphotidate, n-C14:0) (LPLIPAL1A140), EC 3.1.1.5
   1-tetradecanoyl-sn-glycerol 3-phosphate + H2O -> Glycerol 3-phosphate + H+ + tetradecanoate (n-C14:0)  (cytoplasm)
   Genes: BN3657_RS05415

58. Lysophospholipase L1 (2-acylglycerophosphotidate, n-C16:1) (LPLIPAL1A161), EC 3.1.1.5
   1-hexadec-9-enoyl-sn-glycerol 3-phosphate + H2O -> Glycerol 3-phosphate + H+ + Hexadecenoate (n-C16:1)  (cytoplasm)
   Genes: BN3657_RS05415

59. Lysophospholipase L1 (2-acylglycerophosphotidate, n-C18:0) (LPLIPAL1A180), EC 3.1.1.5
   1-octadecanoyl-sn-glycerol 3-phosphate + H2O -> Glycerol 3-phosphate + H+ + octadecanoate (n-C18:0)  (cytoplasm)
   Genes: BN3657_RS05415

60. Lysophospholipase L1 (2-acylglycerophosphotidate, n-C18:1) (LPLIPAL1A181), EC 3.1.1.5
   1-octadec-11-enoyl-sn-glycerol 3-phosphate + H2O -> Glycerol 3-phosphate + H+ + octadecenoate (n-C18:1)  (cytoplasm)
   Genes: BN3657_RS05415

61. Lysophospholipase L1 (2-acylglycerophosphoethanolamine, n-C12:0) (LPLIPAL1E120), EC 3.1.1.5
   1-Acyl-sn-glycero-3-phosphoethanolamine (n-C12:0) + H2O -> laurate + sn-Glycero-3-phosphoethanolamine + H+  (cytoplasm)
   Genes: BN3657_RS05415

62. Lysophospholipase L1 (2-acylglycerophosphoethanolamine, n-C14:0) (LPLIPAL1E140), EC 3.1.1.5
   1-Acyl-sn-glycero-3-phosphoethanolamine (n-C14:0) + H2O -> sn-Glycero-3-phosphoethanolamine + H+ + tetradecanoate (n-C14:0)  (cytoplasm)
   Genes: BN3657_RS05415

63. Lysophospholipase L1 (2-acylglycerophosphoethanolamine, n-C14:1) (LPLIPAL1E141), EC 3.1.1.5
   1-Acyl-sn-glycero-3-phosphoethanolamine (n-C14:1) + H2O -> sn-Glycero-3-phosphoethanolamine + H+ + tetradecenoate (n-C14:1)  (cytoplasm)
   Genes: BN3657_RS05415

64. Lysophospholipase L1 (2-acylglycerophosphoethanolamine, n-C16:0) (LPLIPAL1E160), EC 3.1.1.5
   1-Acyl-sn-glycero-3-phosphoethanolamine (n-C16:0) + H2O -> sn-Glycero-3-phosphoethanolamine + H+ + Hexadecanoate (n-C16:0)  (cytoplasm)
   Genes: BN3657_RS05415

65. Lysophospholipase L1 (2-acylglycerophosphoethanolamine, n-C16:1) (LPLIPAL1E161), EC 3.1.1.5
   1-Acyl-sn-glycero-3-phosphoethanolamine (n-C16:1) + H2O -> sn-Glycero-3-phosphoethanolamine + H+ + Hexadecenoate (n-C16:1)  (cytoplasm)
   Genes: BN3657_RS05415

66. Lysophospholipase L1 (2-acylglycerophosphoethanolamine, n-C18:0) (LPLIPAL1E180), EC 3.1.1.5
   1-Acyl-sn-glycero-3-phosphoethanolamine (n-C18:0) + H2O -> sn-Glycero-3-phosphoethanolamine + H+ + octadecanoate (n-C18:0)  (cytoplasm)
   Genes: BN3657_RS05415

67. Lysophospholipase L1 (2-acylglycerophosphoethanolamine, n-C18:1) (LPLIPAL1E181), EC 3.1.1.5
   1-Acyl-sn-glycero-3-phosphoethanolamine (n-C18:1) + H2O -> sn-Glycero-3-phosphoethanolamine + H+ + octadecenoate (n-C18:1)  (cytoplasm)
   Genes: BN3657_RS05415

68. Lysophospholipase L1 (2-acylglycerophosphoglycerol, n-C12:0) (LPLIPAL1G120), EC 3.1.1.5
   1-Acyl-sn-glycero-3-phosphoglycerol (n-C12:0) + H2O -> laurate + Glycerophosphoglycerol + H+  (cytoplasm)
   Genes: BN3657_RS05415

69. Lysophospholipase L1 (2-acylglycerophosphoglycerol, n-C14:0) (LPLIPAL1G140), EC 3.1.1.5
   1-Acyl-sn-glycero-3-phosphoglycerol (n-C14:0) + H2O -> Glycerophosphoglycerol + H+ + tetradecanoate (n-C14:0)  (cytoplasm)
   Genes: BN3657_RS05415

70. Lysophospholipase L1 (2-acylglycerophosphoglycerol, n-C14:1) (LPLIPAL1G141), EC 3.1.1.5
   1-Acyl-sn-glycero-3-phosphoglycerol (n-C14:1) + H2O -> Glycerophosphoglycerol + H+ + tetradecenoate (n-C14:1)  (cytoplasm)
   Genes: BN3657_RS05415

71. Lysophospholipase L1 (2-acylglycerophosphoglycerol, n-C16:0) (LPLIPAL1G160), EC 3.1.1.5
   1-Acyl-sn-glycero-3-phosphoglycerol (n-C16:0) + H2O -> Glycerophosphoglycerol + H+ + Hexadecanoate (n-C16:0)  (cytoplasm)
   Genes: BN3657_RS05415

72. Lysophospholipase L1 (2-acylglycerophosphoglycerol, n-C16:1) (LPLIPAL1G161), EC 3.1.1.5
   1-Acyl-sn-glycero-3-phosphoglycerol (n-C16:1) + H2O -> Glycerophosphoglycerol + H+ + Hexadecenoate (n-C16:1)  (cytoplasm)
   Genes: BN3657_RS05415

73. Lysophospholipase L1 (2-acylglycerophosphoglycerol, n-C18:0) (LPLIPAL1G180), EC 3.1.1.5
   1-Acyl-sn-glycero-3-phosphoglycerol (n-C18:0) + H2O -> Glycerophosphoglycerol + H+ + octadecanoate (n-C18:0)  (cytoplasm)
   Genes: BN3657_RS05415

74. Lysophospholipase L1 (2-acylglycerophosphoglycerol, n-C18:1) (LPLIPAL1G181), EC 3.1.1.5
   1-Acyl-sn-glycero-3-phosphoglycerol (n-C18:1) + H2O -> Glycerophosphoglycerol + H+ + octadecenoate (n-C18:1)  (cytoplasm)
   Genes: BN3657_RS05415

75. Lysophospholipase L2 (2-acylglycerophosphotidate, n-C12:0) (LPLIPAL2A120), EC 3.1.1.5
   2-dodecanoyl-sn-glycerol 3-phosphate + H2O -> laurate + Glycerol 3-phosphate + 2 H+  (cytoplasm)
   Genes: BN3657_RS05415

76. Lysophospholipase L2 (2-acylglycerophosphotidate, n-C14:0) (LPLIPAL2A140), EC 3.1.1.5
   2-tetradecanoyl-sn-glycerol 3-phosphate + H2O -> Glycerol 3-phosphate + 2 H+ + tetradecanoate (n-C14:0)  (cytoplasm)
   Genes: BN3657_RS05415

77. Lysophospholipase L2 (2-acylglycerophosphotidate, n-C14:1) (LPLIPAL2A141), EC 3.1.1.5
   2-tetradec-7-enoyl-sn-glycerol 3-phosphate + H2O -> Glycerol 3-phosphate + 2 H+ + tetradecenoate (n-C14:1)  (cytoplasm)
   Genes: BN3657_RS05415

78. Lysophospholipase L2 (2-acylglycerophosphotidate, n-C16:0) (LPLIPAL2A160), EC 3.1.1.5
   2-hexadecanoyl-sn-glycerol 3-phosphate + H2O -> Glycerol 3-phosphate + 2 H+ + Hexadecanoate (n-C16:0)  (cytoplasm)
   Genes: BN3657_RS05415

79. Lysophospholipase L2 (2-acylglycerophosphotidate, n-C16:1) (LPLIPAL2A161), EC 3.1.1.5
   2-hexadec-9-enoyl-sn-glycerol 3-phosphate + H2O -> Glycerol 3-phosphate + 2 H+ + Hexadecenoate (n-C16:1)  (cytoplasm)
   Genes: BN3657_RS05415

80. Lysophospholipase L2 (2-acylglycerophosphotidate, n-C18:0) (LPLIPAL2A180), EC 3.1.1.5
   2-octadecanoyl-sn-glycerol 3-phosphate + H2O -> Glycerol 3-phosphate + 2 H+ + octadecanoate (n-C18:0)  (cytoplasm)
   Genes: BN3657_RS05415

81. Lysophospholipase L2 (2-acylglycerophosphotidate, n-C18:1) (LPLIPAL2A181), EC 3.1.1.5
   2-octadec-11-enoyl-sn-glycerol 3-phosphate + H2O -> Glycerol 3-phosphate + 2 H+ + octadecenoate (n-C18:1)  (cytoplasm)
   Genes: BN3657_RS05415

82. Lysophospholipase L2 (2-acylglycerophosphoethanolamine, n-C12:0) (LPLIPAL2E120), EC 3.1.1.5
   2-Acyl-sn-glycero-3-phosphoethanolamine (n-C12:0) + H2O -> laurate + sn-Glycero-3-phosphoethanolamine + H+  (cytoplasm)
   Genes: BN3657_RS05415

83. Lysophospholipase L2 (2-acylglycerophosphoethanolamine, n-C14:0) (LPLIPAL2E140), EC 3.1.1.5
   2-Acyl-sn-glycero-3-phosphoethanolamine (n-C14:0) + H2O -> sn-Glycero-3-phosphoethanolamine + H+ + tetradecanoate (n-C14:0)  (cytoplasm)
   Genes: BN3657_RS05415

84. Lysophospholipase L2 (2-acylglycerophosphoethanolamine, n-C14:1) (LPLIPAL2E141), EC 3.1.1.5
   2-Acyl-sn-glycero-3-phosphoethanolamine (n-C14:1) + H2O -> sn-Glycero-3-phosphoethanolamine + H+ + tetradecenoate (n-C14:1)  (cytoplasm)
   Genes: BN3657_RS05415

85. Lysophospholipase L2 (2-acylglycerophosphoethanolamine, n-C16:0) (LPLIPAL2E160), EC 3.1.1.5
   2-Acyl-sn-glycero-3-phosphoethanolamine (n-C16:0) + H2O -> sn-Glycero-3-phosphoethanolamine + H+ + Hexadecanoate (n-C16:0)  (cytoplasm)
   Genes: BN3657_RS05415

86. Lysophospholipase L2 (2-acylglycerophosphoethanolamine, n-C16:1) (LPLIPAL2E161), EC 3.1.1.5
   2-Acyl-sn-glycero-3-phosphoethanolamine (n-C16:1) + H2O -> sn-Glycero-3-phosphoethanolamine + H+ + Hexadecenoate (n-C16:1)  (cytoplasm)
   Genes: BN3657_RS05415

87. Lysophospholipase L2 (2-acylglycerophosphoethanolamine, n-C18:0) (LPLIPAL2E180), EC 3.1.1.5
   2-Acyl-sn-glycero-3-phosphoethanolamine (n-C18:0) + H2O -> sn-Glycero-3-phosphoethanolamine + H+ + octadecanoate (n-C18:0)  (cytoplasm)
   Genes: BN3657_RS05415

88. Lysophospholipase L2 (2-acylglycerophosphoethanolamine, n-C18:1) (LPLIPAL2E181), EC 3.1.1.5
   2-Acyl-sn-glycero-3-phosphoethanolamine (n-C18:1) + H2O -> sn-Glycero-3-phosphoethanolamine + H+ + octadecenoate (n-C18:1)  (cytoplasm)
   Genes: BN3657_RS05415

89. Lysophospholipase L2 (2-acylglycerophosphoglycerol, n-C12:0) (LPLIPAL2G120), EC 3.1.1.5
   2-Acyl-sn-glycero-3-phosphoglycerol (n-C12:0) + H2O -> laurate + Glycerophosphoglycerol + H+  (cytoplasm)
   Genes: BN3657_RS05415

90. Lysophospholipase L2 (2-acylglycerophosphoglycerol, n-C14:0) (LPLIPAL2G140), EC 3.1.1.5
   2-Acyl-sn-glycero-3-phosphoglycerol (n-C14:0) + H2O -> Glycerophosphoglycerol + H+ + tetradecanoate (n-C14:0)  (cytoplasm)
   Genes: BN3657_RS05415

91. Lysophospholipase L2 (2-acylglycerophosphoglycerol, n-C14:1) (LPLIPAL2G141), EC 3.1.1.5
   2-Acyl-sn-glycero-3-phosphoglycerol (n-C14:1) + H2O -> Glycerophosphoglycerol + H+ + tetradecenoate (n-C14:1)  (cytoplasm)
   Genes: BN3657_RS05415

92. Lysophospholipase L2 (2-acylglycerophosphoglycerol, n-C16:0) (LPLIPAL2G160), EC 3.1.1.5
   2-Acyl-sn-glycero-3-phosphoglycerol (n-C16:0) + H2O -> Glycerophosphoglycerol + H+ + Hexadecanoate (n-C16:0)  (cytoplasm)
   Genes: BN3657_RS05415

93. Lysophospholipase L2 (2-acylglycerophosphoglycerol, n-C16:1) (LPLIPAL2G161), EC 3.1.1.5
   2-Acyl-sn-glycero-3-phosphoglycerol (n-C16:1) + H2O -> Glycerophosphoglycerol + H+ + Hexadecenoate (n-C16:1)  (cytoplasm)
   Genes: BN3657_RS05415

94. Lysophospholipase L2 (2-acylglycerophosphoglycerol, n-C18:0) (LPLIPAL2G180), EC 3.1.1.5
   2-Acyl-sn-glycero-3-phosphoglycerol (n-C18:0) + H2O -> Glycerophosphoglycerol + H+ + octadecanoate (n-C18:0)  (cytoplasm)
   Genes: BN3657_RS05415

95. Lysophospholipase L2 (2-acylglycerophosphoglycerol, n-C18:1) (LPLIPAL2G181), EC 3.1.1.5
   2-Acyl-sn-glycero-3-phosphoglycerol (n-C18:1) + H2O -> Glycerophosphoglycerol + H+ + octadecenoate (n-C18:1)  (cytoplasm)
   Genes: BN3657_RS05415

Genes: BN3657_RS07475, BN3657_RS02960, BN3657_RS03545, BN3657_RS07030, BN3657_RS06475, BN3657_RS05750, BN3657_RS06690, BN3657_RS03215, BN3657_RS05415, BN3657_RS06560